L-ascorbate biosynthesis in Cohnella phaseoli

Class: Cofactor biosynthesis. Proteins placed by automatic annotation (unreviewed entries).

Other members. Genes: DFP98_11166 (A0A3D9JRL5)
